EMBL GEMs Nostocales cyanobacterium HT 58 2: Fructose and mannose metabolism
Organism: Nostocales cyanobacterium HT 58 2
3 reactions and 5 genes.
The model file names no subsystems; reactions are grouped by the subsystem or pathway that their identifiers have in BiGG, VMH, KEGG or MetaCyc, so a group may be only a fragment of its pathway.

- D-Fructose 1-phosphate ⇌ Dihydroxyacetone phosphate + D-Glyceraldehyde in the cytosol. D Fructose 1 phosphate D glyceraldehyde 3 phosphate lyase (EC 4.1.2.13), encoded by WP_087541650.1.
- GTP + H+ + D-Mannose 1-phosphate → GDP-D-mannose + Diphosphate in the cytosol. Mannose 1 phosphate guanylyltransferase (EC 2.7.7.13), encoded by WP_087544088.1 or WP_087545216.1.
- NAD+ + D-Sorbitol → D-Fructose + H+ + NADH in the cytosol. D sorbitol dehydrogenase  D fructose producing (EC 1.1.1.15), encoded by WP_087541731.1 or WP_087543376.1.

Genes: WP_087541650.1, WP_087544088.1, WP_087545216.1, WP_087541731.1, WP_087543376.1